5-phospho-alpha-D-ribose 1-diphosphate biosynthesis in Paeniglutamicibacter cryotolerans

Class: Metabolic intermediate biosynthesis. Proteins placed by automatic annotation (unreviewed entries).

Sub-pathway: 5-phospho-alpha-D-ribose 1-diphosphate from D-ribose 5-phosphate (route I)
Step 1 of 1: ribose-phosphate diphosphokinase (EC 2.7.6.1). Genes: prs (E9229_002171, A0A839QJF8)
  D-ribose 5-phosphate + ATP = 5-phospho-alpha-D-ribose 1-diphosphate + AMP + H(+) [RHEA:15609]
